A KEGG organism pathway
Organism: Streptomyces parvus (Prokaryotes > Bacteria > Actinomycetota > Streptomyces)
Derived from the reference map by orthology, which does not show that the pathway is active here.
Only part of this genome's gene assignments is listed here.

Reactions:
  O-1-Alk-1-enyl-2-acyl-sn-glycero-3-phosphoethanolamine => 1-Alkenyl-2-acylglycerol. O-1-Alk-1-enyl-2-acyl-sn-glycero-3-phosphoethanolamine + H2O <=> 1-Alkenyl-2-acylglycerol + Ethanolamine phosphate (R07381, EC 3.1.4.3). Catalysed by phospholipase C: ABXI76_03040, ABXI76_09720.

The pathway described above: Ether lipid metabolism - Streptomyces parvus
KEGG pathway spaz00565
Class: Metabolism > Lipid metabolism
